MapMan bin: Protein modification > glycosylation > O-linked glycosylation > hydroxyproline O-linked glycosylation > hydroxyproline-O-galactosyltransferase (GALT)
Species: Eucalyptus grandis
Database: MapMan bin assignment (PLAZA 5.0)
Identifier: 18.1.2.1.5
Parent bin: Protein modification > glycosylation > O-linked glycosylation > hydroxyproline O-linked glycosylation

Genes assigned to this bin (2):
- LOC104444869 (hydroxyproline O-galactosyltransferase GALT2)
- LOC104426323 (hydroxyproline O-galactosyltransferase GALT6)
